# Cell cycle organisation > mitosis and meiosis > meiotic recombination > DNA strand exchange > HOP2-MND1 presynaptic filament stabilization complex

Organism: Miscanthus sinensis
Source: MapMan bin assignment (PLAZA 5.0)

Cell cycle organisation > mitosis and meiosis > meiotic recombination > DNA strand exchange > HOP2-MND1 presynaptic filament stabilization complex > component MND1 (2):
- MisinT499600
- Misin03G129400

Cell cycle organisation > mitosis and meiosis > meiotic recombination > DNA strand exchange > HOP2-MND1 presynaptic filament stabilization complex > component HOP2 (2):
- Misin02G096600
- Misin01G110500

Identifier: 13.3.5.4.5
Parent bin: Cell cycle organisation > mitosis and meiosis > meiotic recombination > DNA strand exchange
Child terms with annotated genes: Cell cycle organisation > mitosis and meiosis > meiotic recombination > DNA strand exchange > HOP2-MND1 presynaptic filament stabilization complex > component MND1 (2); Cell cycle organisation > mitosis and meiosis > meiotic recombination > DNA strand exchange > HOP2-MND1 presynaptic filament stabilization complex > component HOP2 (2)
